One subsystem of AGORA2 Proteus vulgaris 08MAS1600, a genome-scale metabolic model of Proteus vulgaris 08MAS1600, version 2.01: 7 reactions and 11 genes.
Reactions are grouped by the subsystem they have in other AGORA2 strains.

reaction | equation | compartment | EC | gene rule | PMID
(5-Glutamyl)-peptide:amino-acid 5-glutamyltransferase | L-3-Cyanoalanine + L-glutamate + H+ <=> gamma-Glutamyl-beta-cyanoalanine + H2O | cytoplasm | 2.3.2.2 | Proteus_vulgaris_08MAS1600__.RAST.CDS.2548 | -
(5-Glutamyl)-peptide:amino-acid 5-glutamyltransferase | L-3-Cyanoalanine + L-glutamate + 2 H+ => gamma-Glutamyl-3-aminopropiononitrile + CO2 + H2O | cytoplasm | 2.3.2.2 | Proteus_vulgaris_08MAS1600__.RAST.CDS.2548 | -
Alanyl Aminopeptidase (Cys-Gly) | L-cysteinylglycine + H2O => L-cysteine + Glycine | cytoplasm | 3.4.11.1, 3.4.11.2, 3.4.11.23, 3.4.13.-, 3.4.13.18 | Proteus_vulgaris_08MAS1600__.RAST.CDS.1113 or Proteus_vulgaris_08MAS1600__.RAST.CDS.2990 or Proteus_vulgaris_08MAS1600__.RAST.CDS.2693 or Proteus_vulgaris_08MAS1600__.RAST.CDS.1315 or Proteus_vulgaris_08MAS1600__.RAST.CDS.341 or Proteus_vulgaris_08MAS1600__.RAST.CDS.813 or Proteus_vulgaris_08MAS1600__.RAST.CDS.295 or Proteus_vulgaris_08MAS1600__.RAST.CDS.813 | -
Gamma-Glutamylcysteine Synthetase | ATP + L-cysteine + L-glutamate => ADP + gamma-L-Glutamyl-L-cysteine + H+ + phosphate | cytoplasm | 6.3.2.2 | Proteus_vulgaris_08MAS1600__.RAST.CDS.328 | -
Glutathione Synthetase | ATP + gamma-L-Glutamyl-L-cysteine + Glycine => ADP + Reduced glutathione + H+ + phosphate | cytoplasm | 6.3.2.3 | Proteus_vulgaris_08MAS1600__.RAST.CDS.364 | -
glutathione disulfide reductase | 2 Reduced glutathione + NADP+ <=> Oxidized glutathione + H+ + NADPH | cytoplasm | 1.8.1.7 | Proteus_vulgaris_08MAS1600__.RAST.CDS.2400 | -
Gamma-glutamyltransferase | L-cysteinylglycine + L-glutamate => Reduced glutathione + H2O | cytoplasm | 2.3.2.2 | Proteus_vulgaris_08MAS1600__.RAST.CDS.2548 | -

Genes: Proteus_vulgaris_08MAS1600__.RAST.CDS.2548, Proteus_vulgaris_08MAS1600__.RAST.CDS.1113, Proteus_vulgaris_08MAS1600__.RAST.CDS.2990, Proteus_vulgaris_08MAS1600__.RAST.CDS.2693, Proteus_vulgaris_08MAS1600__.RAST.CDS.1315, Proteus_vulgaris_08MAS1600__.RAST.CDS.341, Proteus_vulgaris_08MAS1600__.RAST.CDS.813, Proteus_vulgaris_08MAS1600__.RAST.CDS.295, Proteus_vulgaris_08MAS1600__.RAST.CDS.328, Proteus_vulgaris_08MAS1600__.RAST.CDS.2400, Proteus_vulgaris_08MAS1600__.RAST.CDS.364

Subsystem: Glutathione metabolism